Organism: Microbotryum saponariae. Proteins placed by automatic annotation (unreviewed entries).

Sub-pathway: dUMP from dCTP (dUTP route)
Step 2 of 2: dUTP diphosphatase (EC 3.6.1.23). Genes: BZ3500_MVSOF-1268-A1-R1_CHR7-3G09620 (A0A2X0N572)
  dUTP + H2O = dUMP + diphosphate + H(+) [RHEA:10248]

Pathway: dUMP biosynthesis (pyrimidine metabolism) in Microbotryum saponariae.
